MapMan bin: Cytoskeleton organisation > microtubular network > Dynein microtubule-based motor protein complex
Species: Carpinus fangiana
Database: MapMan bin assignment (PLAZA 5.0)
Identifier: 20.1.4
Parent bin: Cytoskeleton organisation > microtubular network
Child terms with annotated genes: Cytoskeleton organisation > microtubular network > Dynein microtubule-based motor protein complex > heavy chain (1)

Cytoskeleton organisation > microtubular network > Dynein microtubule-based motor protein complex > heavy chain (1):
- Cfa025692
